One subsystem of AGORA2 Marinospirillum alkaliphilum DSM 21637, a genome-scale metabolic model of Marinospirillum alkaliphilum DSM 21637, version 2.01: 4 reactions and 6 genes.
Reactions are grouped by the subsystem they have in other AGORA2 strains.

- 5-amino-1-(5-phospho-D-ribosyl)imidazole-4-carboxylate + H+ -> 5-amino-1-(5-phospho-D-ribosyl)imidazole + CO2 in the cytoplasm. 5aizc decarboxylase (EC 4.1.1.21), encoded by (BT114_RS03515 and BT114_RS03510) or BT114_RS03515 or BT114_RS03510.
- Adenosine + H2O + H+ -> Inosine + Ammonium in the cytoplasm. Adenosine Deaminase (EC 3.5.4.4), encoded by BT114_RS00245.
- Guanine + H2O + H+ -> Ammonium + Xanthine in the cytoplasm. Guanine Deaminase (EC 3.5.4.3), encoded by BT114_RS11240.
- Diphosphate + Xanthosine 5-phosphate <-> 5-Phospho-alpha-D-ribose 1-diphosphate + Xanthine in the cytoplasm. Xanthine phosphoribosyltransferase, reversible (EC 2.4.2.22, 2.4.2.8), encoded by BT114_RS02295 or BT114_RS00315.

Subsystem: Purine catabolism